jasmonoyl-L-isoleucine inactivation

Organism: Capsicum annuum
Source: CannuumCyc enzyme list, placed on PMN pathways by enzyme name (computationally predicted pathway/genome database)

Reactions in order:
1. (+)-7-epi-jasmonoyl-L-isoleucine + NADPH + dioxygen + H+ => (+)-7-epi-12-hydroxyjasmonoyl-L-isoleucine + NADP+ + H2O (EC 1.14.13; RXN-12421)
   enzyme: jasmonoyl-L-amino acid 12-hydroxylase, encoded by CA05g04990, CA05g05000, CA05g05030, CA05g05050, CA10g21900, CA06g19720, CA06g19740, CA06g19750, CA00g69620, CA00g69630, CA00g90360, CA02g30770, CA03g12580, CA03g24550, CA03g24560, CA03g24570, CA06g16570
2. (+)-7-epi-12-hydroxyjasmonoyl-L-isoleucine + a reduced [NADPH-hemoprotein reductase] + dioxygen => (+)-7-epi-12-oxojasmonoyl-L-isoleucine + an oxidized [NADPH-hemoprotein reductase] + 2 H2O (RXN-18479)
   no enzyme is linked to this step in the database
3. (+)-7-epi-12-oxojasmonoyl-L-isoleucine + a reduced [NADPH-hemoprotein reductase] + dioxygen => (+)-7-epi-12-hydroxy-12-oxojasmonoyl-L-isoleucine + H2O + an oxidized [NADPH-hemoprotein reductase] + H+ (RXN-18480)
   no enzyme is linked to this step in the database
4. (+)-7-epi-12-hydroxyjasmonoyl-L-isoleucine + H2O => cis-tuberonic acid + L-isoleucine (EC 3.5.1.127; RXN-18481)
   enzyme: jasmonoyl-L-isoleucine hydrolase, encoded by CA11g06970, CA10g19950, CA03g36120, CA09g16730, CA06g21600
   follows step 1
5. UDP-α-D-glucose + cis-tuberonic acid => cis-tuberonic acid glucoside + UDP + H+ (EC 2.4.1.-; RXN-18482)
   no enzyme is linked to this step in the database
6. tuberonic acid + 3'-phosphoadenylyl-sulfate => adenosine 3',5'-bisphosphate + a 12-hydroxyjasmonate sulfate + H+ (EC 2.8.2; RXN-10451)
   enzyme: 12-hydroxyjasmonate sulfotransferase, encoded by CA11g02960, CA01g24070, CA02g09970, CA06g04940, CA08g09650
   follows step 4

Genes (27): CA05g04990, CA05g05000, CA05g05030, CA05g05050, CA10g21900, CA06g19720, CA06g19740, CA06g19750, CA00g69620, CA00g69630, CA00g90360, CA02g30770, CA03g12580, CA03g24550, CA03g24560, CA03g24570, CA06g16570, CA11g06970, CA10g19950, CA03g36120, CA09g16730, CA06g21600, CA11g02960, CA01g24070, CA02g09970, CA06g04940, CA08g09650

Identifier: PWY-7859
Pathway class: Metabolite Inactivation
Linked pathways: (+)-7-epi-jasmonoyl-L-isoleucine -> jasmonoyl-amino acid conjugates biosynthesis I
Expected taxonomic range: Viridiplantae
Expected taxonomic range: Viridiplantae
References: PMID 27459369, 17995915, 21576464, 25210037, 24467969, 12637544

Summary (from the reference record of this pathway):
Jasmonates, including the conjugate jasmonoyl-L-isoleucine (JA-ILe), are an important class of compounds, related to jasmonic acid, found in many, if not all, plant species. These compounds may participate in a number of biological processes including resistance to herbivores and some pathogens, senescence, reproductive development, and protection against ozone [PMID 16807821, 17513307, 19025383]. The hormonal action of jasmonate is controlled by the precise balance between its biosynthesis and inactivation. One of the main inactivation pathways is the oxidation of jasmonoyl-L-isoleucine at the C-12 position. Three successive oxidation steps, catalyzed by cytochromes P450 CYP94B3 and CYP94C1, can convert the compound to (+)-7-epi-12-hydroxyjasmonoyl-L-isoleucine (12-OHJA), (+)-7-epi-12-oxojasmonoyl-L-isoleucine and (+)-7-epi-12-hydroxy-12-oxojasmonoyl-L-isoleucine [PMID 22215670, 26164240]. The biological role of 12-OHJA is ambiguous. It has been shown to induce tuber formation in potatoes. It appears not to effect root growth and germination in tomato [PMID 17995915], although it does prompt distinct sets of transcriptional changes in that plant [PMID 17995915]. 12OH-JA-Ile is less effective than JA-Ile in promoting COI1-JAZ interaction, although it still maintains some activity as a receptor ligand [PMID 21576464]. 12COOH-JA-Ile, on the other hand, is completely inactive in promoting COI1-JAZ interaction [PMID 25210037]. A branching point exists at the level of (+)-7-epi-12-hydroxyjasmonoyl-L-isoleucine due to the action of hydrolases encoded by the ILL4 and ILL6 genes, which liberate the isoleucyl group, generating cis-tuberonic acid, which so far appears to be inactive. cis-tuberonic acid is known to be sulfated into a 12-hydroxyjasmonate sulfate (12-OHJA) [PMID 17995915] and glucosylated into cis-tuberonic acid glucoside [PMID 24467969]. No biological activity has been attributed to the sulfated 12-OHJA derivative. Unlike methyl JA, a 12-hydroxyjasmonate sulfate does not inhibit germination or root elongation in tomato seedlings [PMID 17995915]. Its fate is also not clear, but it is not likely to be a hydrolyzable storage form of hydroxyjasmonate because the Arabidopsis genome is not predicted to encode sulfatases [PMID 12637544].
